EMBL GEMs Maribacter thermophilus HT7 2: Alanine and Aspartate Metabolism
Organism: Maribacter thermophilus HT7 2
8 reactions and 10 genes.
The model file names no subsystems; reactions are grouped by the subsystem or pathway that their identifiers have in BiGG, VMH, KEGG or MetaCyc, so a group may be only a fragment of its pathway.

reaction | equation | compartment | EC | gene rule | PMID
ALAR: Alanine racemase | L-Alanine ⇌ D-Alanine | cytosol | 5.1.1.1 | WP_047246982.1 | -
DAAD: D-Amino acid dehydrogenase | D-Alanine + FAD + H2O → FADH2 + Ammonium + Pyruvate | cytosol | 1.4.99.1 | WP_047247338.1 | -
ALATA_L: L-alanine transaminase | 2-Oxoglutarate + L-Alanine ⇌ L-Glutamate + Pyruvate | cytosol | 2.6.1.2 | WP_047244657.1 | -
ASPTA: Aspartate transaminase | 2-Oxoglutarate + L-Aspartate ⇌ L-Glutamate + Oxaloacetate | cytosol | 2.6.1.1 | WP_047244657.1 or WP_047246664.1 or WP_047246793.1 or WP_047247615.1 or WP_047247662.1 | -
ASPTA6: E L-alanine-alpha-keto acid aminotransferase | L-Alanine + Oxaloacetate ⇌ L-Aspartate + Pyruvate | cytosol | 2.6.1.12 | WP_047246664.1 | -
ASNS1: Asparagine synthase (glutamine-hydrolysing) | L-Aspartate + ATP + L-Glutamine + H2O → AMP + L-Asparagine + L-Glutamate + H+ + Diphosphate | cytosol | 6.3.5.4 | WP_047246114.1 | -
ASNN: L-asparaginase | L-Asparagine + H2O → L-Aspartate + Ammonium | cytosol | 3.5.1.38 | WP_047246388.1 or WP_047247928.1 | -
ASNNpp: L-asparaginase | L-Asparagine + H2O → L-Aspartate + Ammonium | periplasm | 3.5.1.38 | WP_047247928.1 | -